Nucleotide metabolism > pyrimidines > catabolism > pseudouridine catabolic pathway > pseudouridine kinase (PUKI)
Erigeron canadensis, MapMan bin assignment (PLAZA 5.0)

Identifier: 6.2.4.7.1
Parent bin: Nucleotide metabolism > pyrimidines > catabolism > pseudouridine catabolic pathway

Genes assigned to this bin (1):
- ECA236G0345
